Organism: Macaca mulatta

Ligands in cell-cell communication lists:
- CRH: listed by ConnectomeDB2025; inferred from the human pair; PMID 11123370, 15450949, 8536644
- SLC50A1: listed by ConnectomeDB2025; inferred from the human pair; PMID 11329063
- UCN: listed by ConnectomeDB2025; inferred from the human pair; PMID 11123370, 11416224, 15450949, 8612563, 9423932
- UCN2: listed by ConnectomeDB2025; inferred from the human pair; PMID 11226328, 11329063, 11416224, 15450949
- UCN3: listed by ConnectomeDB2025; inferred from the human pair; PMID 11416224, 15450949

Receptor: CRHR2